AMP biosynthesis via de novo pathway in Methanimicrococcus blatticola

Class: Purine metabolism. Proteins placed by automatic annotation (unreviewed entries).

Sub-pathway: AMP from IMP
Step 1 of 2: adenylosuccinate synthase (EC 6.3.4.4). Genes: purA (C7391_1219, A0A484F352)
  IMP + L-aspartate + GTP = N(6)-(1,2-dicarboxyethyl)-AMP + GDP + phosphate + 2 H(+) [RHEA:15753]
Step 2 of 2: adenylosuccinate lyase (EC 4.3.2.2). Genes: C7391_1332 (A0A484F2B4)
  N(6)-(1,2-dicarboxyethyl)-AMP = fumarate + AMP [RHEA:16853]
  (2S)-2-[5-amino-1-(5-phospho-beta-D-ribosyl)imidazole-4-carboxamido]succinate = 5-amino-1-(5-phospho-beta-D-ribosyl)imidazole-4-carboxamide + fumarate [RHEA:23920]
